Organism: Rosa chinensis
Source: RchinensisCyc enzyme list, placed on PMN pathways by enzyme name (computationally predicted pathway/genome database)

Steps:
1. a jasmonate + dioxygen + NADPH + H+ => tuberonic acid + NADP+ + H2O (EC 1.14.13.dl)
   no enzyme is linked to this step in the database
2. tuberonic acid + 3'-phosphoadenylyl-sulfate => adenosine 3',5'-bisphosphate + a 12-hydroxyjasmonate sulfate + H+ (EC 2.8.2)
   enzyme: 12-hydroxyjasmonate sulfotransferase, encoded by RcHm_v2.0_Chr2g0131991, RcHm_v2.0_Chr2g0132001, RcHm_v2.0_Chr1g0352791, RcHm_v2.0_Chr1g0353081, RcHm_v2.0_Chr1g0327381, RcHm_v2.0_Chr1g0327411, RcHm_v2.0_Chr1g0327441

Genes (7): RcHm_v2.0_Chr2g0131991, RcHm_v2.0_Chr2g0132001, RcHm_v2.0_Chr1g0352791, RcHm_v2.0_Chr1g0353081, RcHm_v2.0_Chr1g0327381, RcHm_v2.0_Chr1g0327411, RcHm_v2.0_Chr1g0327441

This is the pathway hydroxyjasmonate sulfate biosynthesis

Identifier: PWY-6235
Synonyms: OHJA sulfate biosynthesis; hydroxyjasmonic acid sulfate biosynthesis
Pathway class: Jasmonate Biosynthesis
Linked pathways: a jasmonate -> jasmonic acid biosynthesis; (-)-jasmonate -> jasmonic acid biosynthesis
Evidence in the reference record: experimental
References: PMID 12637544

Summary (from the reference record of this pathway):
Jasmonates are an important class of compounds, related to jasmonic acid, found in many, if not all, plant species. These compounds may participate in a number of biological processes including resistance to herbivores and some pathogens, senescence, reproductive development, and protection against ozone (reviewed in [PMID 19025383, 16807821, 17513307]). Many different jasmonate precursors and jasmonate derivatives, including trans-12-hydroxyjasmonate (12-OHJA) and a 12-hydroxyjasmonate sulfate (12-OHJA sulfate) have been identified throughout the plant kingdom [PMID 17995915]. No biological activity has been attributed to the sulfated 12-OHJA derivative. Unlike the active compound, methyl JA, a 12-hydroxyjasmonate sulfate does not inhibit germination or root elongation in tomato seedlings [PMID 17995915]. Moreover, this is not likely to be a hydrolyzable storage form of hydroxyjasmonate because the Arabidopsis genome is not predicted to encode sulfatases [PMID 12637544]. The biological relevance of 12-OHJA is more ambiguous. trans-12-hydroxyjasmonate behaves the same as a 12-hydroxyjasmonate sulfate in root growth and germination assays in tomato, suggesting that it is also biologically inactive in that species [PMID 17995915]. However, 12-OHJA can induce tuber formation in potatoes. 12-OHJA also prompts distinct sets of transcriptional changes when compared to other jasmonates in tomato [PMID 17995915]. Neither of these compounds has been functionally characterized in Arabidopsis thaliana. Two enzymes are required for this biological pathway. To date, no hydroxylase capable of catalyzing the formation of trans-12-hydroxyjasmonate or an 11-hydroxyjasmonate have been identified. But, in vitro analyses have led to the indentification of an enzyme, sulfotransferase, capable of acting on both these substrates [PMID 12637544]. As seen with other aspects of the JA biosynthetic pathway, there may be multiple levels of regulation controlling the synthesis of these compounds. For example, transcript levels of the ST2A enzyme are up-regulated by its substrate, trans-12-hydroxyjasmonate indicating a possible feed-forward loop to tightly regulate the level of free 12-OHJA in Arabidopsis thaliana [PMID 12637544].
